DUMP biosynthesis in Daphnia pulex

Class: Pyrimidine metabolism. Proteins placed by automatic annotation (unreviewed entries).

Sub-pathway: dUMP from dCTP (dUTP route)
Step 2 of 2: dUTP diphosphatase (EC 3.6.1.23). Genes: DAPPUDRAFT_211094 (E9GFI8)
  dUTP + H2O = dUMP + diphosphate + H(+) [RHEA:10248]
